IMP biosynthesis via de novo pathway in Nanchangia anserum

Class: Purine metabolism. Proteins placed by automatic annotation (unreviewed entries).

Sub-pathway: IMP from 5-formamido-1-(5-phospho-D-ribosyl)imidazole-4-carboxamide
Step 1 of 1: IMP cyclohydrolase (EC 3.5.4.10); phosphoribosylaminoimidazolecarboxamide formyltransferase (EC 2.1.2.3). Genes: purH (H8R10_07160, A0A8I0G8R4)
  IMP + H2O = 5-formamido-1-(5-phospho-D-ribosyl)imidazole-4-carboxamide [RHEA:18445]
  (6R)-10-formyltetrahydrofolate + 5-amino-1-(5-phospho-beta-D-ribosyl)imidazole-4-carboxamide = 5-formamido-1-(5-phospho-D-ribosyl)imidazole-4-carboxamide + (6S)-5,6,7,8-tetrahydrofolate [RHEA:22192]

Sub-pathway: N(1)-(5-phospho-D-ribosyl)glycinamide from 5-phospho-alpha-D-ribose 1-diphosphate
Step 1 of 2: amidophosphoribosyltransferase (EC 2.4.2.14). Genes: purF (H8R10_04520, A0A8I0G7W8)
  5-phospho-beta-D-ribosylamine + L-glutamate + diphosphate = 5-phospho-alpha-D-ribose 1-diphosphate + L-glutamine + H2O [RHEA:14905]
Step 2 of 2: phosphoribosylamine--glycine ligase (EC 6.3.4.13). Genes: purD (H8R10_04680, A0A8I0GDG4)
  5-phospho-beta-D-ribosylamine + glycine + ATP = N(1)-(5-phospho-beta-D-ribosyl)glycinamide + ADP + phosphate + H(+) [RHEA:17453]

Sub-pathway: N(2)-formyl-N(1)-(5-phospho-D-ribosyl)glycinamide from N(1)-(5-phospho-D-ribosyl)glycinamide (formate route)
Step 1 of 1: phosphoribosylglycinamide formyltransferase 2 (EC 6.3.1.21). Genes: purT (H8R10_03585, A0A8I0GD18)
  N(1)-(5-phospho-beta-D-ribosyl)glycinamide + formate + ATP = N(2)-formyl-N(1)-(5-phospho-beta-D-ribosyl)glycinamide + ADP + phosphate + H(+) [RHEA:24829]

Sub-pathway: 5-amino-1-(5-phospho-D-ribosyl)imidazole from N(2)-formyl-N(1)-(5-phospho-D-ribosyl)glycinamide
Step 1 of 2: phosphoribosylformylglycinamidine synthase (EC 6.3.5.3). Genes: purS (H8R10_04665, A0A8I0G7X0), purL (H8R10_04650, A0A8I0GES6)
  N(2)-formyl-N(1)-(5-phospho-beta-D-ribosyl)glycinamide + L-glutamine + ATP + H2O = 2-formamido-N(1)-(5-O-phospho-beta-D-ribosyl)acetamidine + L-glutamate + ADP + phosphate + H(+) [RHEA:17129]
Step 1 of 2: phosphoribosylformylglycinamidine synthase (EC 6.3.5.3); glutaminase (EC 3.5.1.2). Genes: purQ (H8R10_04660, A0A8I0G9A1)
  N(2)-formyl-N(1)-(5-phospho-beta-D-ribosyl)glycinamide + L-glutamine + ATP + H2O = 2-formamido-N(1)-(5-O-phospho-beta-D-ribosyl)acetamidine + L-glutamate + ADP + phosphate + H(+) [RHEA:17129]
  L-glutamine + H2O = L-glutamate + NH4(+) [RHEA:15889]
Step 2 of 2: phosphoribosylformylglycinamidine cyclo-ligase (EC 6.3.3.1). Genes: purM (H8R10_04515, A0A8I0GBZ7)
  2-formamido-N(1)-(5-O-phospho-beta-D-ribosyl)acetamidine + ATP = 5-amino-1-(5-phospho-beta-D-ribosyl)imidazole + ADP + phosphate + H(+) [RHEA:23032]

Sub-pathway: 5-amino-1-(5-phospho-D-ribosyl)imidazole-4-carboxylate from 5-amino-1-(5-phospho-D-ribosyl)imidazole (N5-CAIR route)
Step 1 of 2: 5-(carboxyamino)imidazole ribonucleotide synthase (EC 6.3.4.18). Genes: purK (H8R10_07635, A0A8I0GHJ0)
  5-amino-1-(5-phospho-beta-D-ribosyl)imidazole + hydrogencarbonate + ATP = 5-carboxyamino-1-(5-phospho-D-ribosyl)imidazole + ADP + phosphate + 2 H(+) [RHEA:19317]
Step 2 of 2: 5-(carboxyamino)imidazole ribonucleotide mutase (EC 5.4.99.18). Genes: purE (H8R10_07630, A0A8I0GEM2)
  5-carboxyamino-1-(5-phospho-D-ribosyl)imidazole + H(+) = 5-amino-1-(5-phospho-D-ribosyl)imidazole-4-carboxylate [RHEA:13193]

Sub-pathway: 5-amino-1-(5-phospho-D-ribosyl)imidazole-4-carboxamide from 5-amino-1-(5-phospho-D-ribosyl)imidazole-4-carboxylate
Step 1 of 2: phosphoribosylaminoimidazolesuccinocarboxamide synthase (EC 6.3.2.6). Genes: purC (H8R10_04670, A0A8I0GC21)
  5-amino-1-(5-phospho-D-ribosyl)imidazole-4-carboxylate + L-aspartate + ATP = (2S)-2-[5-amino-1-(5-phospho-beta-D-ribosyl)imidazole-4-carboxamido]succinate + ADP + phosphate + 2 H(+) [RHEA:22628]

Sub-pathway: formate from 10-formyl-5,6,7,8-tetrahydrofolate
Step 1 of 1: formyltetrahydrofolate deformylase (EC 3.5.1.10). Genes: purU (H8R10_07845, A0A8I0GD92)
  (6R)-10-formyltetrahydrofolate + H2O = (6S)-5,6,7,8-tetrahydrofolate + formate + H(+) [RHEA:19833]
